Protein pupylation in Streptomyces arboris

Class: Protein modification. Proteins placed by automatic annotation (unreviewed entries).

Other members. Genes: pafA (F5983_35810, A0A5N5ECY9)
